Mycobactin biosynthesis in Actinopolyspora xinjiangensis

Class: Siderophore biosynthesis. Proteins placed by automatic annotation (unreviewed entries).

Other members. Genes: SAMN04487905_109183 (A0A1H0VRW5)
